MapMan bin: Protein biosynthesis > organelle machinery > plastidial ribosome > small ribosomal subunit proteome > component psRPS11
Species: Medicago truncatula
Database: MapMan bin assignment (PLAZA 5.0)
Identifier: 17.7.2.2.11
Parent bin: Protein biosynthesis > organelle machinery > plastidial ribosome > small ribosomal subunit proteome

Genes assigned to this bin (3):
- Medtr3g108030
- Medtr4g051380
- Medtr2g101550
